Pentose and glucuronate interconversions in Lelliottia amnigena
Subsystem of Lelliottia_amnigena_S30_bc30_testmultiplegenomes (TheMEMOLab/SalmonMicrobialGenomeAtlas_SMGA), a genome-scale metabolic model of Lelliottia amnigena. It holds 22 reactions and 26 genes.

1. 2-dehydro-D-gluconate:NADP+ 2-oxidoreductase (2DHGLCNOR)
   2-Dehydro-D-gluconate + NADP+ ⇌ 2,5-diketo-D-gluconate + H+ + NADPH  (cytosol)
   Genes: Lelliottia_amnigena_S30_bc30__testmultiplegenomes.RAST.CDS.2914

2. 6-phospho-D-gluconate:NADP+ 2-oxidoreductase (6PGCNOR)
   6-Phospho-D-gluconate + NADP+ ⇌ 6-Phospho-2-dehydro-D-gluconate + H+ + NADPH  (cytosol)
   Genes: Lelliottia_amnigena_S30_bc30__testmultiplegenomes.RAST.CDS.1941

3. arabinose-5-phosphate isomerase (A5PISO), EC 5.3.1.13
   D-ribulose 5-phosphate(2-) ⇌ D-Arabinose 5-phosphate  (cytosol)
   Genes: Lelliottia_amnigena_S30_bc30__testmultiplegenomes.RAST.CDS.3209 or Lelliottia_amnigena_S30_bc30__testmultiplegenomes.RAST.CDS.2721

4. altronate hydrolase (ALTRH), EC 4.2.1.7
   D-Altronate → 2-Dehydro-3-deoxy-D-gluconate + H2O  (cytosol)
   Genes: Lelliottia_amnigena_S30_bc30__testmultiplegenomes.RAST.CDS.2820

5. 2-dehydro-3-deoxygluconokinase (DDGLK), EC 2.7.1.178, 2.7.1.45
   2-Dehydro-3-deoxy-D-gluconate + ATP → 2-Dehydro-3-deoxy-D-gluconate 6-phosphate + ADP + H+  (cytosol)
   Genes: Lelliottia_amnigena_S30_bc30__testmultiplegenomes.RAST.CDS.2404

6. 2-deoxy-D-gluconate 3-dehydrogenase (DGC3D2)
   2-Dehydro-3-deoxy-D-gluconate + NAD+ ⇌ 2,5-Diketo-3-deoxy-D-gluconate + H+ + NADH  (cytosol)
   Genes: Lelliottia_amnigena_S30_bc30__testmultiplegenomes.RAST.CDS.3079 or Lelliottia_amnigena_S30_bc30__testmultiplegenomes.RAST.CDS.358

7. L-arabinose isomerase (ARAI), EC 5.3.1.4, 5.3.1.5
   L-arabinose ⇌ L-Ribulose  (cytosol)
   Genes: Lelliottia_amnigena_S30_bc30__testmultiplegenomes.RAST.CDS.1456

8. 2-deoxy-D-gluconate 3-dehydrogenase (DOGDH)
   2-Deoxy-D-gluconate + NAD+ ⇌ 3-Dehydro-2-deoxy-D-gluconate + H+ + NADH  (cytosol)
   Genes: Lelliottia_amnigena_S30_bc30__testmultiplegenomes.RAST.CDS.3079 or Lelliottia_amnigena_S30_bc30__testmultiplegenomes.RAST.CDS.358

9. GDP-mannose mannosyl hydrolase (GDPMNH)
   GDP-alpha-D-mannose(2-) + H2O → GDP + H+ + D-Mannose  (cytosol)
   Genes: Lelliottia_amnigena_S30_bc30__testmultiplegenomes.RAST.CDS.3812

10. GDP-mannose phyrophosphatase (GDPMNP), EC 3.6.1.-, 3.6.1.21
   GDP-alpha-D-mannose(2-) + H2O → GMP + 2 H+ + D-Mannose 1-phosphate  (cytosol)
   Genes: Lelliottia_amnigena_S30_bc30__testmultiplegenomes.RAST.CDS.3500

11. glucuronate isomerase (D-glucuronate) (GUI1), EC 5.3.1.12
   D-glucuronate ⇌ D-Fructuronate  (cytosol)
   Genes: Lelliottia_amnigena_S30_bc30__testmultiplegenomes.RAST.CDS.2819

12. Mannonate oxidoreductase (MANAO), EC 1.1.1.57
   D-Mannonate + NAD+ ⇌ D-Fructuronate + H+ + NADH  (cytosol)
   Genes: Lelliottia_amnigena_S30_bc30__testmultiplegenomes.RAST.CDS.6 or Lelliottia_amnigena_S30_bc30__testmultiplegenomes.RAST.CDS.5

13. glucuronate isomerase (D-galacturonate) (GUI2), EC 5.3.1.12
   D-Galacturonate ⇌ D-Tagaturonate  (cytosol)
   Genes: Lelliottia_amnigena_S30_bc30__testmultiplegenomes.RAST.CDS.2819

14. tagaturonate reductase (TAGURr), EC 1.1.1.58
   D-Altronate + NAD+ ⇌ H+ + NADH + D-Tagaturonate  (cytosol)
   Genes: Lelliottia_amnigena_S30_bc30__testmultiplegenomes.RAST.CDS.4644 or Lelliottia_amnigena_S30_bc30__testmultiplegenomes.RAST.CDS.4644

15. Lyxose isomerase (LYXI), EC 5.3.1.-
   L-Lyxose → L-xylulose  (cytosol)
   Genes: Lelliottia_amnigena_S30_bc30__testmultiplegenomes.RAST.CDS.2231

16. Rhamnulokinase (RMK2)
   ATP + L-xylulose ⇌ ADP + H+ + L-Xylulose 1-phosphate  (cytosol)
   Genes: Lelliottia_amnigena_S30_bc30__testmultiplegenomes.RAST.CDS.2232

17. D-mannonate hydrolyase (MNNH), EC 4.2.1.8
   D-Mannonate → 2-Dehydro-3-deoxy-D-gluconate + H2O  (cytosol)
   Genes: Lelliottia_amnigena_S30_bc30__testmultiplegenomes.RAST.CDS.10 or Lelliottia_amnigena_S30_bc30__testmultiplegenomes.RAST.CDS.3684 or Lelliottia_amnigena_S30_bc30__testmultiplegenomes.RAST.CDS.11

18. ATP:D-ribulose-5-phosphate 1-phosphotransferase (PRKIN)
   ATP + D-ribulose 5-phosphate(2-) ⇌ ADP + H+ + D-Ribulose 1,5-bisphosphate  (cytosol)
   Genes: Lelliottia_amnigena_S30_bc30__testmultiplegenomes.RAST.CDS.2559

19. L-ribulose-phosphate 4-epimerase (RBP4E), EC 5.1.3.4
   L-Ribulose 5-phosphate ⇌ D-xylulose 5-phosphate(2-)  (cytosol)
   Genes: Lelliottia_amnigena_S30_bc30__testmultiplegenomes.RAST.CDS.1457

20. UDP-4-amino-4-deoxy-L-arabinose formyltransferase (UDPADAFT)
   10-Formyltetrahydrofolate + UDP-4-amino-4-deoxy-L-arabinose ⇌ H+ + 5,6,7,8-Tetrahydrofolate + Uridine 5-diphospho-beta-(4-deoxy-4-formamido-L-arabinose)  (cytosol)
   Genes: Lelliottia_amnigena_S30_bc30__testmultiplegenomes.RAST.CDS.4492 or Lelliottia_amnigena_S30_bc30__testmultiplegenomes.RAST.CDS.4493

21. UDPglucoseNAD+ oxidoreductase (UDPGDr)
   H2O + 2 NAD+ + UDPglucose ⇌ 3 H+ + 2 NADH + UDP-D-glucuronate  (cytosol)
   Genes: Lelliottia_amnigena_S30_bc30__testmultiplegenomes.RAST.CDS.3836

22. xylose isomerase (XYLI1), EC 5.3.1.5
   aldehydo-D-xylose ⇌ D-xylulose  (cytosol)
   Genes: Lelliottia_amnigena_S30_bc30__testmultiplegenomes.RAST.CDS.1953

Genes: Lelliottia_amnigena_S30_bc30__testmultiplegenomes.RAST.CDS.2914, Lelliottia_amnigena_S30_bc30__testmultiplegenomes.RAST.CDS.1941, Lelliottia_amnigena_S30_bc30__testmultiplegenomes.RAST.CDS.3209, Lelliottia_amnigena_S30_bc30__testmultiplegenomes.RAST.CDS.2721, Lelliottia_amnigena_S30_bc30__testmultiplegenomes.RAST.CDS.2820, Lelliottia_amnigena_S30_bc30__testmultiplegenomes.RAST.CDS.1456, Lelliottia_amnigena_S30_bc30__testmultiplegenomes.RAST.CDS.2404, Lelliottia_amnigena_S30_bc30__testmultiplegenomes.RAST.CDS.3079, Lelliottia_amnigena_S30_bc30__testmultiplegenomes.RAST.CDS.358, Lelliottia_amnigena_S30_bc30__testmultiplegenomes.RAST.CDS.3812, Lelliottia_amnigena_S30_bc30__testmultiplegenomes.RAST.CDS.3500, Lelliottia_amnigena_S30_bc30__testmultiplegenomes.RAST.CDS.2819, Lelliottia_amnigena_S30_bc30__testmultiplegenomes.RAST.CDS.2231, Lelliottia_amnigena_S30_bc30__testmultiplegenomes.RAST.CDS.6, Lelliottia_amnigena_S30_bc30__testmultiplegenomes.RAST.CDS.5, Lelliottia_amnigena_S30_bc30__testmultiplegenomes.RAST.CDS.10, Lelliottia_amnigena_S30_bc30__testmultiplegenomes.RAST.CDS.3684, Lelliottia_amnigena_S30_bc30__testmultiplegenomes.RAST.CDS.11, Lelliottia_amnigena_S30_bc30__testmultiplegenomes.RAST.CDS.2559, Lelliottia_amnigena_S30_bc30__testmultiplegenomes.RAST.CDS.1457, Lelliottia_amnigena_S30_bc30__testmultiplegenomes.RAST.CDS.2232, Lelliottia_amnigena_S30_bc30__testmultiplegenomes.RAST.CDS.4644, Lelliottia_amnigena_S30_bc30__testmultiplegenomes.RAST.CDS.4492, Lelliottia_amnigena_S30_bc30__testmultiplegenomes.RAST.CDS.4493, Lelliottia_amnigena_S30_bc30__testmultiplegenomes.RAST.CDS.3836, Lelliottia_amnigena_S30_bc30__testmultiplegenomes.RAST.CDS.1953